Organism: Nitratireductor indicus C115. Proteins placed by automatic annotation (unreviewed entries).

Sub-pathway: dinitrogen from nitrate
Step 4 of 4: nitrous-oxide reductase (EC 1.7.2.4). Genes: nosZ (NA8A_19228, K2NSK4)
  N2 + 2 Fe(III)-[cytochrome c] + H2O = nitrous oxide + 2 Fe(II)-[cytochrome c] + 2 H(+) [RHEA:43108]

Pathway: nitrate reduction (denitrification) (nitrogen metabolism) in Nitratireductor indicus C115.
